Protein modification > glycosylation > N-linked glycosylation > dolichol-phosphate biosynthesis > polyprenol reductase (PPRD)
Vanilla planifolia, MapMan bin assignment (PLAZA 5.0)

Identifier: 18.1.1.1.1
Parent bin: Protein modification > glycosylation > N-linked glycosylation > dolichol-phosphate biosynthesis

Genes assigned to this bin (1):
- HPP92_014428
